Pathway: One carbon pool by folate - Fusobacterium polymorphum
KEGG pathway fpol00670
Organism: Fusobacterium polymorphum (Prokaryotes > Bacteria > Fusobacteriota > Fusobacterium)
Projected from a reference pathway through KEGG orthologs, so not all of it need apply to this organism.
Class: Metabolism > Metabolism of cofactors and vitamins

C1-unit interconversion, prokaryotes (module M00140, partly present)
(1) Tetrahydrofolate <=> 5,10-Methylenetetrahydrofolate. Reaction R00945. No gene is listed for this step.
(2) 5,10-Methylenetetrahydrofolate <=> 5,10-Methenyltetrahydrofolate. 5,10-Methylenetetrahydrofolate + NADP+ <=> 5,10-Methenyltetrahydrofolate + NADPH (R01220, EC 1.5.1.5). Catalysed by methylenetetrahydrofolate dehydrogenase (NADP+) / methenyltetrahydrofolate cyclohydrolase: folD (ERS445057_02104).
(3) 5,10-Methenyltetrahydrofolate <=> 10-Formyltetrahydrofolate. 5,10-Methenyltetrahydrofolate + H2O <=> 10-Formyltetrahydrofolate + H+ (R01655, EC 3.5.4.9). Catalysed by methylenetetrahydrofolate dehydrogenase (NADP+) / methenyltetrahydrofolate cyclohydrolase: folD; methenyltetrahydrofolate cyclohydrolase: fchA (ERS445057_01496).
(4) 10-Formyltetrahydrofolate <=> Tetrahydrofolate. Tetrahydrofolate + Formate + ATP <=> ADP + Orthophosphate + 10-Formyltetrahydrofolate (R00943, EC 6.3.4.3). Catalysed by formate--tetrahydrofolate ligase: fhs (ERS445057_00047).

Further reactions
  5-Methyltetrahydrofolate <=> Tetrahydrofolate. 5-Methyltetrahydrofolate + L-Homocysteine <=> Tetrahydrofolate + L-Methionine (R00946, EC 2.1.1.13). Catalysed by 5-methyltetrahydrofolate--homocysteine methyltransferase: metH (ERS445057_00587).
  5,10-Methylenetetrahydrofolate <=> Dihydrofolate. dUMP + 5,10-Methylenetetrahydrofolate <=> Dihydrofolate + dTMP (R02101, EC 2.1.1.45). Catalysed by thymidylate synthase: thyA1 (ERS445057_00678).
  Dihydrofolate <=> Tetrahydrofolate. Tetrahydrofolate + NAD+ <=> Dihydrofolate + NADH + H+ (R00936, EC 1.5.1.3). Catalysed by dihydrofolate reductase: folA (ERS445057_00679).
  Dihydrofolate <=> Tetrahydrofolate. Tetrahydrofolate + NADP+ <=> Dihydrofolate + NADPH + H+ (R00939, EC 1.5.1.3). Catalysed by dihydrofolate reductase: folA.
  5,10-Methylenetetrahydrofolate => 5-Methyltetrahydrofolate. 5-Methyltetrahydrofolate + NAD+ <=> 5,10-Methylenetetrahydrofolate + NADH + H+ (R07168, EC 1.5.1.54). Catalysed by methylenetetrahydrofolate reductase (NADH): metF (ERS445057_00586).
  Folinic acid => 5,10-Methenyltetrahydrofolate. ATP + Folinic acid + H+ <=> ADP + Orthophosphate + 5,10-Methenyltetrahydrofolate (R02301, EC 6.3.3.2). Catalysed by glutamate formiminotransferase / 5-formyltetrahydrofolate cyclo-ligase: ERS445057_01493; 5-formyltetrahydrofolate cyclo-ligase: yqgN (ERS445057_01329).
  5-Formiminotetrahydrofolate <=> Tetrahydrofolate. 5-Formiminotetrahydrofolate + L-Glutamate <=> Tetrahydrofolate + N-Formimino-L-glutamate (R02287, EC 2.1.2.5). Catalysed by glutamate formiminotransferase / 5-formyltetrahydrofolate cyclo-ligase: ERS445057_01493.
  5,10-Methenyltetrahydrofolate => Tetrahydrofolate. 5'-Phosphoribosylglycinamide + 5,10-Methenyltetrahydrofolate + H2O <=> 5'-Phosphoribosyl-N-formylglycinamide + Tetrahydrofolate (R04326, EC 2.1.2.2). Catalysed by phosphoribosylglycinamide formyltransferase 1: purN (ERS445057_01246).
  Folinic acid => Tetrahydrofolate. Folinic acid + L-Glutamate <=> Tetrahydrofolate + N-Formyl-L-glutamate (R03189, EC 2.1.2.5). Catalysed by glutamate formiminotransferase / 5-formyltetrahydrofolate cyclo-ligase: ERS445057_01493.
  10-Formyltetrahydrofolate => Tetrahydrofolate. L-Methionyl-tRNA + 10-Formyltetrahydrofolate <=> Tetrahydrofolate + N-Formylmethionyl-tRNA (R03940, EC 2.1.2.9). Catalysed by methionyl-tRNA formyltransferase: fmt (ERS445057_02105).
  10-Formyltetrahydrofolate <=> Tetrahydrofolate. 10-Formyltetrahydrofolate + 5'-Phosphoribosylglycinamide <=> Tetrahydrofolate + 5'-Phosphoribosyl-N-formylglycinamide (R04325, EC 2.1.2.2). Catalysed by phosphoribosylglycinamide formyltransferase 1: purN.
  10-Formyltetrahydrofolate <=> Tetrahydrofolate. 10-Formyltetrahydrofolate + 1-(5'-Phosphoribosyl)-5-amino-4-imidazolecarboxamide <=> Tetrahydrofolate + 1-(5'-Phosphoribosyl)-5-formamido-4-imidazolecarboxamide (R04560, EC 2.1.2.3). Catalysed by phosphoribosylaminoimidazolecarboxamide formyltransferase / IMP cyclohydrolase: purH (ERS445057_01248).
  Folate => Tetrahydrofolate. Tetrahydrofolate + 2 NAD+ <=> Folate + 2 NADH + 2 H+ (R00937, EC 1.5.1.3). Catalysed by dihydrofolate reductase: folA.
  Folate => Tetrahydrofolate. Tetrahydrofolate + 2 NADP+ <=> Folate + 2 NADPH + 2 H+ (R00940, EC 1.5.1.3). Catalysed by dihydrofolate reductase: folA.
  Folate <=> Dihydrofolate. Dihydrofolate + NAD+ <=> Folate + NADH + H+ (R02235, EC 1.5.1.3). Catalysed by dihydrofolate reductase: folA.
  Folate <=> Dihydrofolate. Dihydrofolate + NADP+ <=> Folate + NADPH + H+ (R02236, EC 1.5.1.3). Catalysed by dihydrofolate reductase: folA.
